Pantothenate/CoA biosynthesis in Amniculibacterium G2-70

Genome GCF_014353055.1 (Bacteroidota); 6 of 13 orthologous groups present.

- PanB, Ketopantoate hydroxymethyltransferase (COG0413; EC 2.1.2.11): H9Q20_RS05685 (WP_124642650.1, 271 aa)
  (6R)-5,10-methylene-5,6,7,8-tetrahydrofolate + 3-methyl-2-oxobutanoate + H2O = 2-dehydropantoate + (6S)-5,6,7,8-tetrahydrofolate
- PanD, Aspartate 1-decarboxylase (COG0853; EC 4.1.1.11): H9Q20_RS09320 (WP_187477572.1, 116 aa)
  L-aspartate + H(+) = beta-alanine + CO2
- PanC, Pantothenate synthetase (pantoate--beta-alanine ligase, AMP-forming) (COG0414; EC 6.3.2.1): H9Q20_RS04120 (WP_124642386.1, 283 aa)
  (R)-pantoate + beta-alanine + ATP = (R)-pantothenate + AMP + diphosphate + H(+)
- CoaBC, Phosphopantothenoylcysteine synthetase (COG0452; EC 4.1.1.36;EC 6.3.2.5): H9Q20_RS05570 (WP_187478480.1, 400 aa)
  N-[(R)-4-phosphopantothenoyl]-L-cysteine + H(+) = (R)-4'-phosphopantetheine + CO2; (R)-4'-phosphopantothenate + L-cysteine + CTP = N-[(R)-4-phosphopantothenoyl]-L-cysteine + CMP + diphosphate + H(+)
- CoaD, Phosphopantetheine adenylyltransferase (COG0669; EC 2.7.7.3): H9Q20_RS10185 (WP_124639825.1, 154 aa)
  (R)-4'-phosphopantetheine + ATP + H(+) = 3'-dephospho-CoA + diphosphate
- CoaE, Dephospho-CoA kinase (COG0237; EC 2.7.1.24): H9Q20_RS07685 (WP_187477428.1, 195 aa)
  3'-dephospho-CoA + ATP = ADP + CoA + H(+)
Not found in this genome: PanE (COG1893), GadA (COG0076), aPPS (COG1701), CoaA (COG1072), PanK (COG5146), PoK (COG1829), CAB4 (COG1019)
